Organism: Bipolaris oryzae ATCC 44560. Proteins placed by automatic annotation (unreviewed entries).

Sub-pathway: succinate from succinyl-CoA (ligase route)
Step 1 of 1: succinate--CoA ligase (ADP-forming) (EC 6.2.1.5). Genes: COCMIDRAFT_109035 (W6YRV1), COCMIDRAFT_102635 (W6YTH7)
  succinate + ATP + CoA = succinyl-CoA + ADP + phosphate [RHEA:17661]

Sub-pathway: fumarate from succinate (eukaryal route)
Step 1 of 1: succinate dehydrogenase (EC 1.3.5.1). Genes: COCMIDRAFT_108460 (W6YYE1), COCMIDRAFT_28198 (W6Z094), COCMIDRAFT_101794 (W6ZHQ3)
  a quinone + succinate = fumarate + a quinol [RHEA:40523]

Pathway: tricarboxylic acid cycle (carbohydrate metabolism) in Bipolaris oryzae ATCC 44560.
